Chromatin organisation > nucleosome remodeling > other chromatin remodeling activities > SSO1653-like group > chromatin remodeling factor (ERCC6)
Populus trichocarpa, MapMan bin assignment (PLAZA 5.0)

Identifier: 12.4.8.2.3
Parent bin: Chromatin organisation > nucleosome remodeling > other chromatin remodeling activities > SSO1653-like group

Genes assigned to this bin (4):
LOC18106772, LOC7466860, LOC7476928, LOC7490172
